A KEGG organism pathway
Organism: Clostridium diolis (Prokaryotes > Bacteria > Clostridia > Clostridium)
The steps and any description are KEGG's general ones. This genome's genes are matched to them by orthology.

Reactions:
* Propanoyl-CoA <=> Propenoyl-CoA. Electron-transferring flavoprotein + Propanoyl-CoA <=> Reduced electron-transferring flavoprotein + Propenoyl-CoA (R04432, EC 1.3.8.1). Catalysed by butyryl-CoA dehydrogenase: F3K33_01625, F3K33_10110.
* Propanoyl phosphate <=> Propanoyl-CoA. Propanoyl-CoA + Orthophosphate <=> Propanoyl phosphate + CoA (R00921, EC 2.3.1.8). Catalysed by phosphate acetyltransferase: F3K33_06270; putative phosphotransacetylase: F3K33_20710.
* 2-Oxobutanoate <=> Propanoyl-CoA. 2-Oxobutanoate + CoA <=> Propanoyl-CoA + Formate (R06987, EC 2.3.1.54). Catalysed by formate C-acetyltransferase: pflB (F3K33_05295), pflB (F3K33_05305).
* Propanoate <=> Propanoyl-CoA. Acetyl-CoA + Propanoate <=> Acetate + Propanoyl-CoA (R00928, EC 2.8.3.1). Catalysed by propionate CoA-transferase: F3K33_10135, F3K33_16680, F3K33_17020, F3K33_19515.
* Propanoate <=> Propanoyl phosphate. ATP + Propanoate <=> ADP + Propanoyl phosphate (R01353, EC 2.7.2.1). Catalysed by acetate kinase: F3K33_06275.
* beta-Alanine <=> 3-Oxopropanoate. beta-Alanine + 2-Oxoglutarate <=> 3-Oxopropanoate + L-Glutamate (R00908, EC 2.6.1.120, 2.6.1.19). Catalysed by 4-aminobutyrate aminotransferase / (S)-3-amino-2-methylpropionate transaminase / 5-aminovalerate transaminase: gabT (F3K33_22230); beta-alanine---2-oxoglutarate transaminase: F3K33_09605.
* Acetyl-CoA => Malonyl-CoA. ATP + Acetyl-CoA + HCO3- <=> ADP + Orthophosphate + Malonyl-CoA (R00742, EC 6.4.1.2). Catalysed by acetyl-CoA carboxylase, biotin carboxylase subunit: F3K33_05640, accC (F3K33_13905); acetyl-CoA carboxylase carboxyl transferase subunit alpha: F3K33_05650; acetyl-CoA carboxylase carboxyl transferase subunit beta: F3K33_05645.
* 2-Hydroxybutanoic acid <=> 2-Oxobutanoate. 2-Hydroxybutanoic acid + NAD+ <=> 2-Oxobutanoate + NADH + H+ (R01000, EC 1.1.1.27). Catalysed by L-lactate dehydrogenase: F3K33_05320, F3K33_14085, F3K33_20835, F3K33_25200.
* Glycerone phosphate => Methylglyoxal. Glycerone phosphate <=> Methylglyoxal + Orthophosphate (R01016, EC 4.2.3.3). Catalysed by methylglyoxal synthase: mgsA (F3K33_00180).
* Hydroxyacetone => Propane-1,2-diol. Propane-1,2-diol + NAD+ <=> Hydroxyacetone + NADH + H+ (R10717, EC 1.1.1.6). Catalysed by glycerol dehydrogenase: F3K33_13900, F3K33_19860.
* (S)-Lactaldehyde <=> Methylglyoxal. (S)-Lactaldehyde + NAD+ <=> Methylglyoxal + NADH + H+ (R10715, EC 1.1.1.6). Catalysed by glycerol dehydrogenase: F3K33_13900, F3K33_19860.
* Propanal => Propane-1-ol. Propane-1-ol + NAD+ <=> Propanal + NADH + H+ (R02377, EC 1.1.1.202). Catalysed by 1,3-propanediol dehydrogenase: F3K33_19810.
* Propanal => Propanoyl-CoA. Propanal + NAD+ + CoA <=> Propanoyl-CoA + NADH + H+ (R09097, EC 1.2.1.87). Catalysed by propionaldehyde dehydrogenase: F3K33_19585, F3K33_20700, F3K33_20745.
* (S)-Lactate <=> Lactoyl-CoA. Lactoyl-CoA + Propanoate <=> (S)-Lactate + Propanoyl-CoA (R01449, EC 2.8.3.1). Catalysed by propionate CoA-transferase: F3K33_10135, F3K33_16680, F3K33_17020, F3K33_19515.

The pathway described above: Propanoate metabolism - Clostridium diolis
KEGG pathway cdy00640
Class: Metabolism > Carbohydrate metabolism
